Organism: Solemya velesiana gill symbiont. Proteins placed by automatic annotation (unreviewed entries).

Sub-pathway: S-adenosyl-L-methionine from L-methionine
Step 1 of 1: methionine adenosyltransferase (EC 2.5.1.6). Genes: metK (BOW51_04230, A0A1T2KWA7)
  L-methionine + ATP + H2O = S-adenosyl-L-methionine + phosphate + diphosphate [RHEA:21080]

Pathway: S-adenosyl-L-methionine biosynthesis (amino-acid biosynthesis) in Solemya velesiana gill symbiont.
